Organism: Oharaeibacter diazotrophicus. Proteins placed by automatic annotation (unreviewed entries).

Member: phosphatidylglycerol--prolipoprotein diacylglyceryl transferase (EC 2.5.1.145). Genes: lgt (EDD54_3888, A0A4R6R9G0)
  L-cysteinyl-[prolipoprotein] + a 1,2-diacyl-sn-glycero-3-phospho-(1'-sn-glycerol) = an S-1,2-diacyl-sn-glyceryl-L-cysteinyl-[prolipoprotein] + sn-glycerol 1-phosphate + H(+) [RHEA:56712]

Pathway: lipoprotein biosynthesis (diacylglyceryl transfer) (protein modification) in Oharaeibacter diazotrophicus.
